Chromatin organisation > nucleosome remodeling > ISWI chromatin remodeling complexes > ISWI-CRA complex > component FHA
Coffea canephora, MapMan bin assignment (PLAZA 5.0)

Identifier: 12.4.2.3.3
Parent bin: Chromatin organisation > nucleosome remodeling > ISWI chromatin remodeling complexes > ISWI-CRA complex

Genes assigned to this bin (1):
- Cc01_g16710
